IMP biosynthesis via salvage pathway in Thermoflavimicrobium daqui

Class: Purine metabolism. Proteins placed by automatic annotation (unreviewed entries).

Sub-pathway: IMP from hypoxanthine
Step 1 of 1: hypoxanthine phosphoribosyltransferase (EC 2.4.2.8). Genes: hpt (DL897_12545, A0A364K348)
  GMP + diphosphate = guanine + 5-phospho-alpha-D-ribose 1-diphosphate [RHEA:25424]
  IMP + diphosphate = hypoxanthine + 5-phospho-alpha-D-ribose 1-diphosphate [RHEA:17973]
